Biotin metabolism - Mycobacterium paraintracellulare
KEGG pathway mir00780
Organism: Mycobacterium paraintracellulare (Prokaryotes > Bacteria > Actinomycetota > Mycobacterium)
Genes are placed on KEGG's reference pathway by orthology. The organism may not use every step.
Class: Metabolism > Metabolism of cofactors and vitamins

Biotin (vitamin H or vitamin B7) is the essential cofactor of biotin-dependent carboxylases, such as pyruvate carboxylase and acetyl-CoA carboxylase. Mammals cannot synthesize biotin, while in bacteria, fungi, and plants it is synthesized from pimelate thioester through different pathways. In E. coli and many organisms, pimelate thioester is derived from malonyl-ACP. The pathway starts with the methylation to malonyl-ACP methyl ester, followed by the fatty acid chain elongation cycle to form pimeloyl-ACP methyl ester, which is then demethylated to form pimeloyl-ACP. Pimeloyl-ACP is converted to biotin through the final four steps in the biotin bicyclic ring assembly, which are conserved among biotin-producing organisms. In B. subtilis, biotin is derived from pimeloyl-ACP formed by oxidative cleavage of long-chain acyl-ACPs. Some bacteria synthesize biotin from pimeloyl-CoA derived from pimelate. Biotin is covalently attached to biotin-dependent carboxylase by biotin protein ligase, also known as holocarboxylase synthase in mammals, to form an active holocarboxylase. After degradation of the biotinylated carboxylase into biocytin, it is further degraded by biotinidase to release free biotin, which is recycled in holocarboxylase synthesis. Biotin is catabolized by beta-oxidation of the valeric acid side chain or oxidation of sulfur in the heterocyclic ring.

## Biotin biosynthesis, pimeloyl-ACP/CoA => biotin (module M00123, complete in this genome)
1. Pimeloyl-[acyl-carrier protein] => 8-Amino-7-oxononanoate. Pimeloyl-[acyl-carrier protein] + L-Alanine <=> 8-Amino-7-oxononanoate + Acyl-carrier protein + CO2 (R10124, EC 2.3.1.47). Catalysed by 8-amino-7-oxononanoate synthase: OCQ_31150.
2. New starting compound: Pimeloyl-CoA => 8-Amino-7-oxononanoate. Pimeloyl-CoA + L-Alanine <=> 8-Amino-7-oxononanoate + CoA + CO2 (R03210, EC 2.3.1.47). Catalysed by 8-amino-7-oxononanoate synthase: OCQ_31150.
3. 8-Amino-7-oxononanoate => 7,8-Diaminononanoate. S-Adenosyl-L-methionine + 8-Amino-7-oxononanoate <=> S-Adenosyl-4-methylthio-2-oxobutanoate + 7,8-Diaminononanoate (R03231, EC 2.6.1.62). Catalysed by adenosylmethionine---8-amino-7-oxononanoate aminotransferase: OCQ_31160.
4. 7,8-Diaminononanoate => Dethiobiotin. ATP + 7,8-Diaminononanoate + CO2 <=> ADP + Orthophosphate + Dethiobiotin (R03182, EC 6.3.3.3). Catalysed by dethiobiotin synthetase: OCQ_31140.
5. Dethiobiotin => Biotin. Dethiobiotin + Sulfur donor + 2 S-Adenosyl-L-methionine + 2 e- + 2 H+ <=> Biotin + 2 L-Methionine + 2 5'-Deoxyadenosine (R01078, EC 2.8.1.6). Catalysed by biotin synthase: OCQ_31050.

## Further reactions
- 3-Ketoglutaryl-[acp] methyl ester => 3-Hydroxyglutaryl-[acp] methyl ester. 3-Ketoglutaryl-[acp] methyl ester + NADPH + H+ <=> 3-Hydroxyglutaryl-[acp] methyl ester + NADP+ (R10116, EC 1.1.1.100). Catalysed by 3-oxoacyl-[acyl-carrier protein] reductase: OCQ_07730, OCQ_14020, OCQ_14200, OCQ_16430, OCQ_17410, OCQ_17580, OCQ_17600, OCQ_17850, OCQ_17860, OCQ_27220, OCQ_29340, OCQ_41480, OCQ_41800, OCQ_49280, OCQ_51800, OCQ_51930.
- 3-Ketopimeloyl-[acp] methyl ester => 3-Hydroxypimeloyl-[acp] methyl ester. 3-Ketopimeloyl-[acp] methyl ester + NADPH + H+ <=> 3-Hydroxypimeloyl-[acp] methyl ester + NADP+ (R10120, EC 1.1.1.100). Catalysed by 3-oxoacyl-[acyl-carrier protein] reductase: OCQ_07730, OCQ_14020, OCQ_14200, OCQ_16430, OCQ_17410, OCQ_17580, OCQ_17600, OCQ_17850, OCQ_17860, OCQ_27220, OCQ_29340, OCQ_41480, OCQ_41800, OCQ_49280, OCQ_51800, OCQ_51930.
- 8-Amino-7-(carboxyamino)nonanoate => Dethiobiotin. 8-Amino-7-(carboxyamino)nonanoate + ATP <=> Dethiobiotin + ADP + Orthophosphate (R12934, EC 6.3.3.3). Catalysed by dethiobiotin synthetase: OCQ_31140.
- Biotin => Biotinyl-5'-AMP. ATP + Biotin <=> Diphosphate + Biotinyl-5'-AMP (R01074, EC 6.3.4.15). Catalysed by BirA family transcriptional regulator, biotin operon repressor / biotin---[acetyl-CoA-carboxylase] ligase: OCQ_42390.
- Biotinyl-5'-AMP => Holo-[carboxylase]. Biotinyl-5'-AMP + Apo-[carboxylase] <=> AMP + Holo-[carboxylase] (R05145, EC 6.3.4.15). Catalysed by BirA family transcriptional regulator, biotin operon repressor / biotin---[acetyl-CoA-carboxylase] ligase: OCQ_42390.

## Modules complete in this genome
- Biotin biosynthesis, pimeloyl-ACP/CoA => biotin (M00123)
